RNA biosynthesis > transcriptional regulation > transcription factor (TUB)
Arabidopsis thaliana, MapMan bin assignment (MapMan store resource 532)

Identifier: 15.5.21
Parent bin: RNA biosynthesis > transcriptional regulation

Genes assigned to this bin (11):
TLP1, TLP10, TLP11, TLP2, TLP3, TLP4, TLP5, TLP6, TLP7, TLP8, TLP9
